Organism: Candidatus Electrothrix marina. Proteins placed by automatic annotation (unreviewed entries).

Sub-pathway: selenocysteinyl-tRNA(Sec) from L-seryl-tRNA(Sec) (bacterial route)
Step 1 of 1: L-seryl-tRNA(Sec) selenium transferase (EC 2.9.1.1). Genes: selA (VU01_10025, A0A444JHC5)
  L-seryl-tRNA(Sec) + selenophosphate + H(+) = L-selenocysteinyl-tRNA(Sec) + phosphate [RHEA:22728]

Pathway: selenocysteinyl-tRNA(Sec) biosynthesis (aminoacyl-trna biosynthesis) in Candidatus Electrothrix marina.
